Fatty acid biosynthesis in Notechis scutatus

Class: Lipid metabolism. Proteins placed by automatic annotation (unreviewed entries).

Member: 3-hydroxyacyl-[acyl-carrier-protein] dehydratase (EC 4.2.1.59); 3-oxoacyl-[acyl-carrier-protein] reductase (EC 1.1.1.100); beta-ketoacyl-[acyl-carrier-protein] synthase I (EC 2.3.1.41); [acyl-carrier-protein] S-malonyltransferase (EC 2.3.1.39); enoyl-[acyl-carrier-protein] reductase (NADPH, Re-specific) (EC 1.3.1.39); enoyl-[acyl-carrier-protein] reductase (EC 1.3.1.104); oleoyl-[acyl-carrier-protein] hydrolase (EC 3.1.2.14); [acyl-carrier-protein] S-acetyltransferase (EC 2.3.1.38). Genes: FASN (A0A6J1TXI1)
  a (3R)-hydroxyacyl-[ACP] = a (2E)-enoyl-[ACP] + H2O [RHEA:13097]
  (3R)-hydroxydecanoyl-[ACP] = (2E)-decenoyl-[ACP] + H2O [RHEA:41860]
  a (3R)-hydroxyacyl-[ACP] + NADP(+) = a 3-oxoacyl-[ACP] + NADPH + H(+) [RHEA:17397]
  a fatty acyl-[ACP] + malonyl-[ACP] + H(+) = a 3-oxoacyl-[ACP] + holo-[ACP] + CO2 [RHEA:22836]
  holo-[ACP] + malonyl-CoA = malonyl-[ACP] + CoA [RHEA:41792]
  hexanoyl-[ACP] + malonyl-[ACP] + H(+) = 3-oxooctanoyl-[ACP] + holo-[ACP] + CO2 [RHEA:41836]
  dodecanoyl-[ACP] + malonyl-[ACP] + H(+) = 3-oxotetradecanoyl-[ACP] + holo-[ACP] + CO2 [RHEA:41884]
  octanoyl-[ACP] + malonyl-[ACP] + H(+) = 3-oxodecanoyl-[ACP] + holo-[ACP] + CO2 [RHEA:41852]
  tetradecanoyl-[ACP] + malonyl-[ACP] + H(+) = 3-oxohexadecanoyl-[ACP] + holo-[ACP] + CO2 [RHEA:41900]
  decanoyl-[ACP] + malonyl-[ACP] + H(+) = 3-oxododecanoyl-[ACP] + holo-[ACP] + CO2 [RHEA:41868]
  butanoyl-[ACP] + malonyl-[ACP] + H(+) = 3-oxohexanoyl-[ACP] + holo-[ACP] + CO2 [RHEA:41820]
  a 2,3-saturated acyl-[ACP] + NADP(+) = a (2E)-enoyl-[ACP] + NADPH + H(+) [RHEA:22564]
  (3R)-hydroxyhexadecanoyl-[ACP] = (2E)-hexadecenoyl-[ACP] + H2O [RHEA:41908]
  3-oxohexanoyl-[ACP] + NADPH + H(+) = (3R)-hydroxyhexanoyl-[ACP] + NADP(+) [RHEA:41824]
  hexadecanoyl-[ACP] + malonyl-[ACP] + H(+) = 3-oxooctadecanoyl-[ACP] + holo-[ACP] + CO2 [RHEA:41916]
  (2E)-butenoyl-[ACP] + NADPH + H(+) = butanoyl-[ACP] + NADP(+) [RHEA:41812]
  (3R)-hydroxyoctanoyl-[ACP] = (2E)-octenoyl-[ACP] + H2O [RHEA:41844]
  (3R)-hydroxybutanoyl-[ACP] = (2E)-butenoyl-[ACP] + H2O [RHEA:41808]
  (3R)-hydroxydodecanoyl-[ACP] = (2E)-dodecenoyl-[ACP] + H2O [RHEA:41876]
  3-oxohexadecanoyl-[ACP] + NADPH + H(+) = (3R)-hydroxyhexadecanoyl-[ACP] + NADP(+) [RHEA:41904]
  (3R)-hydroxyhexanoyl-[ACP] = (2E)-hexenoyl-[ACP] + H2O [RHEA:41828]
  3-oxodecanoyl-[ACP] + NADPH + H(+) = (3R)-hydroxydecanoyl-[ACP] + NADP(+) [RHEA:41856]
  (3R)-hydroxytetradecanoyl-[ACP] = (2E)-tetradecenoyl-[ACP] + H2O [RHEA:41892]
  3-oxooctanoyl-[ACP] + NADPH + H(+) = (3R)-hydroxyoctanoyl-[ACP] + NADP(+) [RHEA:41840]
  3-oxobutanoyl-[ACP] + NADPH + H(+) = (3R)-hydroxybutanoyl-[ACP] + NADP(+) [RHEA:41804]
  hexadecanoyl-[ACP] + H2O = hexadecanoate + holo-[ACP] + H(+) [RHEA:41932]
  (2E)-hexenoyl-[ACP] + NADPH + H(+) = hexanoyl-[ACP] + NADP(+) [RHEA:41832]
  (2E)-hexadecenoyl-[ACP] + NADPH + H(+) = hexadecanoyl-[ACP] + NADP(+) [RHEA:41912]
  holo-[ACP] + acetyl-CoA = acetyl-[ACP] + CoA [RHEA:41788]
  tetradecanoyl-[ACP] + H2O = tetradecanoate + holo-[ACP] + H(+) [RHEA:30123]
  3-oxooctadecanoyl-[ACP] + NADPH + H(+) = (3R)-hydroxyoctadecanoyl-[ACP] + NADP(+) [RHEA:41920]
  (2E)-decenoyl-[ACP] + NADPH + H(+) = decanoyl-[ACP] + NADP(+) [RHEA:41864]
  (2E)-dodecenoyl-[ACP] + NADPH + H(+) = dodecanoyl-[ACP] + NADP(+) [RHEA:41880]
  acetyl-[ACP] + malonyl-[ACP] + H(+) = 3-oxobutanoyl-[ACP] + holo-[ACP] + CO2 [RHEA:41800]
  3-oxotetradecanoyl-[ACP] + NADPH + H(+) = (3R)-hydroxytetradecanoyl-[ACP] + NADP(+) [RHEA:41888]
  (2E)-octadecenoyl-[ACP] + NADPH + H(+) = octadecanoyl-[ACP] + NADP(+) [RHEA:41928]
  3-oxododecanoyl-[ACP] + NADPH + H(+) = (3R)-hydroxydodecanoyl-[ACP] + NADP(+) [RHEA:41872]
  (2E)-tetradecenoyl-[ACP] + NADPH + H(+) = tetradecanoyl-[ACP] + NADP(+) [RHEA:41896]
  (2E)-octenoyl-[ACP] + NADPH + H(+) = octanoyl-[ACP] + NADP(+) [RHEA:41848]
  (3R)-hydroxyoctadecanoyl-[ACP] = (2E)-octadecenoyl-[ACP] + H2O [RHEA:41924]
Member: very-long-chain 3-oxoacyl-CoA synthase (EC 2.3.1.199). Genes: ELOVL7 (A0A6J1UCU9), LOC113418925 (A0A6J1US71)
  a very-long-chain acyl-CoA + malonyl-CoA + H(+) = a very-long-chain 3-oxoacyl-CoA + CO2 + CoA [RHEA:32727]
Member: very-long-chain 3-oxoacyl-CoA synthase (EC 2.3.1.199). Genes: ELOVL6 (A0A6J1U2C2)
  a very-long-chain acyl-CoA + malonyl-CoA + H(+) = a very-long-chain 3-oxoacyl-CoA + CO2 + CoA [RHEA:32727]
  hexadecanoyl-CoA + malonyl-CoA + H(+) = 3-oxooctadecanoyl-CoA + CO2 + CoA [RHEA:35315]
  (9Z,12Z,15Z)-octadecatrienoyl-CoA + malonyl-CoA + H(+) = (11Z,14Z,17Z)-3-oxoeicosatrienoyl-CoA + CO2 + CoA [RHEA:36523]
  (9Z)-octadecenoyl-CoA + malonyl-CoA + H(+) = 3-oxo-(11Z)-eicosenoyl-CoA + CO2 + CoA [RHEA:36511]
  (9Z,12Z)-octadecadienoyl-CoA + malonyl-CoA + H(+) = (11Z,14Z)-3-oxoicosa-11,14-dienoyl-CoA + CO2 + CoA [RHEA:36503]
  (9Z)-hexadecenoyl-CoA + malonyl-CoA + H(+) = 3-oxo-(11Z)-octadecenoyl-CoA + CO2 + CoA [RHEA:39675]
  tetradecanoyl-CoA + malonyl-CoA + H(+) = 3-oxohexadecanoyl-CoA + CO2 + CoA [RHEA:39167]
  dodecanoyl-CoA + malonyl-CoA + H(+) = 3-oxotetradecanoyl-CoA + CO2 + CoA [RHEA:60140]
Member: [acyl-carrier-protein] S-malonyltransferase (EC 2.3.1.39). Genes: MCAT (A0A6J1UYC6)
  holo-[ACP] + malonyl-CoA = malonyl-[ACP] + CoA [RHEA:41792]
Member: very-long-chain (3R)-3-hydroxyacyl-CoA dehydratase (EC 4.2.1.134). Genes: HACD2 (A0A6J1U083), HACD3 (A0A6J1UM07), HACD4 (A0A6J1V5Z8), HACD1 (A0A6J1VPS2)
  a very-long-chain (3R)-3-hydroxyacyl-CoA = a very-long-chain (2E)-enoyl-CoA + H2O [RHEA:45812]
  (3R)-hydroxyhexadecanoyl-CoA = (2E)-hexadecenoyl-CoA + H2O [RHEA:39159]
